Downstream TCR signaling

Organism: Bos taurus
Source: Reactome R-BTA-202424

Inferred computationally, by protein orthology, from the curated human pathway; names of forms and residue numbers follow that pathway's proteins.

Part of: TCR signaling

References, PMID: 15084594

Steps, following the curated links (steps without a link are placed after those that make their inputs):

1. Recruitment of PI3K to plasma membrane
Inputs: PI3K [cytosol] + phospho-TRAT1 [plasma membrane]
Outputs: PI3K bound to TRAT [plasma membrane]
Where:
  PI3K = complex of PI3K-regulatory subunit, PI3K-catalytic subunit
  PI3K-regulatory subunit = any of PIK3R1, PIK3R2
  PI3K-catalytic subunit = any of PIK3CA, PIK3CB
  phospho-TRAT1: with O4'-phospho-L-tyrosine at 63, O4'-phospho-L-tyrosine at 79, O4'-phospho-L-tyrosine at 110
  PI3K bound to TRAT = complex of PI3K, phospho-TRAT1
References, PMID: 16612002, 12660731, 9687533
Follows, from another pathway: PLC-gamma1 hydrolyses PIP2 (in Generation of second messenger molecules)
Leads to: step 2
Leads on, in another pathway, to: PI3K phosphorylates PIP2 to PIP3 (in PI3K/AKT Signaling)

2. PI3K bound to TRAT1 phosphorylates PIP2 to PIP3
Inputs: ATP [cytosol] + PIP2 [plasma membrane]
Outputs: ADP [cytosol] + PIP3 [plasma membrane]
Enzyme or catalyst: PI3K bound to TRAT [plasma membrane], 1-phosphatidylinositol-4,5-bisphosphate 3-kinase activity (active unit: PIK3CA) (EC 2.7.1.153)
Where:
  PIP2 = 1-phosphatidyl-1D-myo-inositol 4,5-bisphosphate(5-)
  PIP3 = 1-phosphatidyl-1D-myo-inositol 3,4,5-trisphosphate(7-)
References, PMID: 12660731
Leads to: step 4, step 3
Leads on, in another pathway, to: PIP3 recruits PDPK1 to the membrane (in VEGFR2 mediated vascular permeability)

3. Hydrolysis of PIP3 to PI(3,4)P2
Inputs: H2O [cytosol] + PIP3 [plasma membrane]
Outputs: Pi [cytosol] + PI(3,4)P2 [plasma membrane]
Enzyme or catalyst: A0A3Q1LJT8 [cytosol], phosphatidylinositol-3,4,5-trisphosphate 3-phosphatase activity (EC 3.1.3.67)
Where:
  PI(3,4)P2 = 1-phosphatidyl-1D-myo-inositol 3,4-bisphosphate
References, PMID: 11884229, 10716940
Leads to: step 4

4. Translocation of PDK1 to Plasma membrane
Inputs: PIP3, PI(3,4)P2 [plasma membrane] + PDPK1 [cytosol]
Outputs: PDK1:PIP2,PIP3 [plasma membrane]
Where:
  PIP3, PI(3,4)P2 = any of PIP3, PI(3,4)P2
  PDK1:PIP2,PIP3 = complex of PIP3, PI(3,4)P2, PDPK1
References, PMID: 10698680
Follows, from another pathway: CD28 bound PI3K phosphorylates PIP2 to PIP3 (in CD28 dependent PI3K/Akt signaling); Phosphorylation of PIP2 to PIP3 by PI3K (in Role of LAT2/NTAL/LAB on calcium mobilization)
Leads to: step 5

5. Translocation of PKC theta to plasma membrane
Inputs: PRKCQ [cytosol] + DAGs [plasma membrane]
Outputs: PKC-theta (open): DAG [plasma membrane]
Where:
  DAGs = diglyceride
  PKC-theta (open): DAG = complex of DAGs, PRKCQ
References, PMID: 17548359, 16978534, 12473184, 11358993
Follows, from another pathway: Hydrolysis of PIP2 by PLCG (in FCERI mediated Ca+2 mobilization)
Leads to: step 6
Leads on, in another pathway, to: Phosphorylation of PKC-theta (in FCERI mediated NF-kB activation)

6. Change of PKC theta conformation
Inputs: PKC-theta (open): DAG [plasma membrane] + ATP [cytosol]
Outputs: p-Y90-PKC-theta:DAG [plasma membrane] + ADP [cytosol]
Enzyme or catalyst: Antigen-bearing MHC Class II :TCR complex:CD4: Lck phosphorylated at Tyr394 [plasma membrane], protein tyrosine kinase activity (EC 2.7.10.2)
Where:
  p-Y90-PKC-theta:DAG = complex of p-Y90-PRKCQ, DAGs
  p-Y90-PRKCQ: with O4'-phospho-L-tyrosine at 90
  Antigen-bearing MHC Class II :TCR complex:CD4: Lck phosphorylated at Tyr394 = complex of CD4, MHC Class II bearing antigen peptide, T-cell receptor complex, phospho-LCK {O4'-phospho-L-tyrosine at 394}
  MHC Class II bearing antigen peptide = complex of MHC class II alpha/beta dimer, MHC class II epitopes
  MHC class II alpha/beta dimer = complex of HLA II alpha chain, HLA II beta chain
  HLA II alpha chain = any of Homologues of HLA class II histocompatibility antigen, DQ, BOLA-DQA1(24-254), BOLA-DRA
  Homologues of HLA class II histocompatibility antigen, DQ = any of BOLA-DQA1(24-255), BOLA-DYA, BOLA-DQA5 (BOLA-DQA2)
  HLA II beta chain = any of HLA class II histocompatibility antigen, DQ homologue F1N610, Homologues of HLA class II histocompatibility antigen, DQ beta 2 chain, Homologues of HLA class II histocompatibility antigen, DR beta 4 chain, HLA class II histocompatibility antigen, DR beta 4 chain homologue A0A3Q1MUX0
  Homologues of HLA class II histocompatibility antigen, DQ beta 2 chain = any of HLA class II histocompatibility antigen, DQ beta 2 chain homologue F1N610, BOLA-DQB1, BoLA-DIB (BOLA-DYB)
  Homologues of HLA class II histocompatibility antigen, DR beta 4 chain = any of BOLA-DRB2, HLA class II histocompatibility antigen, DR beta 4 chain homologue A0A3Q1MI49, HLA class II histocompatibility antigen, DR beta 4 chain homologue A0A3Q1MUX0, BOLA-DRB3
  T-cell receptor complex = complex of 2 CD247-1, T-cell receptor, CD3 epsilon gamma, CD3 epsilon delta
  T-cell receptor = complex of TCR chain beta, TCR chain alpha
  TCR chain beta = any of Homologues of TCRB, TRBV12-3
  Homologues of TCRB = any of A0A3Q1LZ56, E1BLJ5
  TCR chain alpha = any of F1MC47, A0A3Q1M3D2, T-cell receptor alpha chain V region PY14 precursor homologue F1MBP3, A0A3Q1MT21
  CD3 epsilon gamma = complex of CD3G, CD3E
  CD3 epsilon delta = complex of CD3D, CD3E
References, PMID: 16978534, 12473184
Leads to: step 7

7. Phosphorylation of PKC theta
Inputs: p-Y90-PKC-theta:DAG [plasma membrane] + 3 ATP [cytosol]
Outputs: 3 ADP [cytosol] + Active PKC theta bound to DAG [plasma membrane]
Enzyme or catalyst: PDK1:PIP2,PIP3 [plasma membrane], protein serine/threonine kinase activity (EC 2.7.11.-)
Where:
  Active PKC theta bound to DAG = complex of DAGs, p-Y90,T538,S676,S695-PRKCQ
  p-Y90,T538,S676,S695-PRKCQ: with O4'-phospho-L-tyrosine at 90, O-phospho-L-threonine at 538, O-phospho-L-serine at 676, O-phospho-L-serine at 695
References, PMID: 16978534, 12473184
Leads to: step 8

8. Translocation of CARMA1 to Plasma membrane
Inputs: A0A3S5ZPB2 [cytosol] + PDK1:PIP2,PIP3 [plasma membrane]
Outputs: CARMA1 bound to PDK1 [plasma membrane]
Where:
  CARMA1 bound to PDK1 = complex of A0A3S5ZPB2, PDK1:PIP2,PIP3
References, PMID: 15541657, 15122200, 17468049
Leads to: step 9

9. Phosphorylation of CARMA1
Inputs: CARMA1 bound to PDK1 [plasma membrane] + ATP [cytosol]
Outputs: ADP [cytosol] + Activated CARMA1 [plasma membrane]
Enzyme or catalyst: Active PKC theta bound to DAG [plasma membrane], protein serine/threonine kinase activity (EC 2.7.11.-)
Where:
  Activated CARMA1 = complex of PDK1:PIP2,PIP3, p-S552-CARD11 homologue A0A3S5ZPB2
  p-S552-CARD11 homologue A0A3S5ZPB2: with O-phospho-L-serine at 559
References, PMID: 16356853, 16356855, 17468049
Leads to: step 10

10. Oligomerization of CARMA1
Inputs: Activated CARMA1 [plasma membrane] + 2 p-S552-CARD11 homologue A0A3S5ZPB2 [cytosol]
Outputs: CARMA1 trimer [plasma membrane]
Where:
  CARMA1 trimer = complex of PDK1:PIP2,PIP3, 3 p-S552-CARD11 homologue A0A3S5ZPB2
References, PMID: 15541657
Leads to: step 11

11. Interaction of Bcl10 to CARMA1
Inputs: CARMA1 trimer [plasma membrane] + BCL10 [cytosol]
Outputs: Bcl10 bound to CARMA1 [plasma membrane]
Where:
  Bcl10 bound to CARMA1 = complex of CARMA1 trimer, BCL10
References, PMID: 15122200, 17468049
Leads to: step 12

12. Phosphorylation of Bcl10
Inputs: ATP [cytosol] + Bcl10 bound to CARMA1 [plasma membrane]
Outputs: ADP [cytosol] + Phosphorylated Bcl10 bound to CARMA1 and RIP2 [plasma membrane]
Enzyme or catalyst: RIPK2 [cytosol], protein serine/threonine kinase activity (EC 2.7.11.-)
Where:
  Phosphorylated Bcl10 bound to CARMA1 and RIP2 = complex of phospho-BCL10, CARMA1 trimer
  phospho-BCL10: with phosphorylated residue
References, PMID: 17468049
Leads to: step 13

13. Oligomerization of Bcl10
Inputs: 2 phospho-BCL10 [cytosol] + Phosphorylated Bcl10 bound to CARMA1 and RIP2 [plasma membrane]
Outputs: Bcl10 trimer bound to CARMA1 trimer [plasma membrane]
Where:
  Bcl10 trimer bound to CARMA1 trimer = complex of 3 phospho-BCL10, CARMA1 trimer
References, PMID: 15122200
Leads to: step 14

14. Interaction and oligomerization of MALT1 to Bcl10
Inputs: Bcl10 trimer bound to CARMA1 trimer [plasma membrane] + MALT1 trimer [cytosol]
Outputs: MALT1 trimer bound to Bcl10 and CARMA1 trimer [plasma membrane]
Where:
  MALT1 trimer = complex of 3 MALT1
  MALT1 trimer bound to Bcl10 and CARMA1 trimer = complex of Bcl10 trimer bound to CARMA1 trimer, MALT1 trimer
References, PMID: 15125833
Leads to: step 15

15. Translocation of TRAF6 to CBM complex
Inputs: MALT1 trimer bound to Bcl10 and CARMA1 trimer [plasma membrane] + 3 TRAF6 [cytosol]
Outputs: TRAF6 trimer bound to CBM complex [plasma membrane]
Where:
  TRAF6 trimer bound to CBM complex = complex of MALT1 trimer bound to Bcl10 and CARMA1 trimer, 3 TRAF6
References, PMID: 15125833
Leads to: step 16

16. Auto-ubiquitination of TRAF6
Inputs: 3 K63polyUb [cytosol] + TRAF6 trimer bound to CBM complex [plasma membrane] + 3 UBE2N:UBE2V1 [cytosol]
Outputs: Ub-TRAF6 trimer bound to CBM complex [plasma membrane] + 3 UBE2N:UBE2V1 [cytosol]
Enzyme or catalyst: TRAF6 trimer bound to CBM complex [plasma membrane], ubiquitin-protein transferase activity (active unit: TRAF6) (EC 6.3.2.19)
Where:
  UBE2N:UBE2V1 = complex of UBE2N, UBE2V1
  Ub-TRAF6 trimer bound to CBM complex = complex of MALT1 trimer bound to Bcl10 and CARMA1 trimer, 3 K63polyUb-TRAF6
  K63polyUb-TRAF6: with ubiquitinylated lysine at 124
References, PMID: 17135271
Leads to: step 17

17. Activation of TAK1-TAB2 complex
Inputs: TAB2/TAK1 complex [cytosol] + Ub-TRAF6 trimer bound to CBM complex [plasma membrane] + 2 ATP [cytosol]
Outputs: 2 ADP [cytosol] + TAK1/TAB2 complex bound to TRAF6/CBM complex [plasma membrane]
Enzyme or catalyst: TAB2/TAK1 complex [cytosol], protein serine/threonine kinase activity (active unit: p-MAP3K7) (EC 2.7.11.-)
Where:
  TAB2/TAK1 complex = complex of TAB2, p-MAP3K7
  p-MAP3K7: with phosphorylated residue
  TAK1/TAB2 complex bound to TRAF6/CBM complex = complex of Ub-TRAF6 trimer bound to CBM complex, phosphorylated TAK1 bound to TAB2
  phosphorylated TAK1 bound to TAB2 = complex of TAB2, p-T184,T187-MAP3K7
  p-T184,T187-MAP3K7: with O-phospho-L-threonine at 184, O-phospho-L-threonine at 187
References, PMID: 15125833, 17496917, 16056267
Leads to: step 18

18. Activation of IKK complex
Inputs: 2 ATP + CHUK:IKBKB:IKBKG
Outputs: 2 ADP + CHUK:p-S177,S181-IKBKB:IKBKG
Location: cytosol
Enzyme or catalyst: TAK1/TAB2 complex bound to TRAF6/CBM complex [plasma membrane], protein serine/threonine kinase activity (active unit: p-T184,T187-MAP3K7) (EC 2.7.11.-)
Where:
  CHUK:IKBKB:IKBKG = complex of CHUK, IKBKB, IKBKG
  CHUK:p-S177,S181-IKBKB:IKBKG = complex of CHUK, p-S177,S181-IKBKB, IKBKG
  p-S177,S181-IKBKB: with O-phospho-L-serine at 177, O-phospho-L-serine at 181
References, PMID: 17047224
Leads to: step 19

19. Ubiquitination of NEMO by TRAF6
Inputs: CHUK:p-S177,S181-IKBKB:IKBKG + K63polyUb + UBE2N:UBE2V1
Outputs: CHUK:p-S177,S181-IKBKB:pUb-IKBKG + UBE2N:UBE2V1
Location: cytosol
Enzyme or catalyst: Ub-TRAF6 trimer bound to CBM complex [plasma membrane], ubiquitin-protein transferase activity (active unit: K63polyUb-TRAF6) (EC 6.3.2.19)
Where:
  CHUK:p-S177,S181-IKBKB:pUb-IKBKG = complex of CHUK, p-S177,S181-IKBKB, K63polyUb-IKBKG
  K63polyUb-IKBKG: with ubiquitinylated lysine at 321, ubiquitinylated lysine at 325, ubiquitinylated lysine at 326, ubiquitinylated lysine
References, PMID: 17728323, 19136968, 17047224
Follows, from another pathway: Phosphorylation of IKK-beta by TAK1 (in FCERI mediated NF-kB activation); K63polyUb-p-3T,1S-TAK1 phosphorylates IKK-beta (in CLEC7A (Dectin-1) signaling)
Leads to: step 20

20. p-S177,S181-IKKB:IKKA:pUb-NEMO phosphorylates IkB-alpha:NF-kB
Inputs: IkB(alpha):NF-kB complex + 2 ATP
Outputs: 2 ADP + p-S32,36-IkB-alpha:NF-kB complex
Location: cytosol
Enzyme or catalyst: CHUK:p-S177,S181-IKBKB:pUb-IKBKG, protein serine/threonine kinase activity (active unit: p-S177,S181-IKBKB) (EC 2.7.11.-)
Where:
  IkB(alpha):NF-kB complex = complex of NFKB1(1-433):RELA, NFKBIA
  NFKB1(1-433):RELA = complex of NFKB1(1-433), RELA
  p-S32,36-IkB-alpha:NF-kB complex = complex of phospho-NFKBIA {O-phospho-L-serine at 32, O-phospho-L-serine at 36}, NFKB1(1-433):RELA
References, PMID: 9252186, 10837071, 8601309, 15371334, 17363905, 15145317
Leads on, in another pathway, to: NF-kB migrates to the nucleus and turns on transcription (in NF-kB is activated and signals survival)

21. PTEN dephosphorylates PIP3
Inputs: H2O [cytosol] + PIP3 [plasma membrane]
Outputs: Pi [cytosol] + PIP2 [plasma membrane]
Enzyme or catalyst: PTEN [cytosol], phosphatidylinositol-3,4,5-trisphosphate 3-phosphatase activity (EC 3.1.3.67)
References, PMID: 8681945, 10555148, 9593664, 9811831, 12808147
Follows, from another pathway: PI3K produces PIP3 and other phosphatidyl inositides (in PI3K/AKT activation); PI3K phosphorylates PIP2 to PIP3 (in PI3K/AKT Signaling); PI(4,5)P2 is phosphorylated to PI(3,4,5)P3 by PIK3C[1] at the plasma membrane (in Synthesis of PIPs at the plasma membrane); PI(3,4)P2 is phosphorylated to PI(3,4,5)P3 by PIP5K1A-C at the plasma membrane (in Synthesis of PIPs at the plasma membrane)
Leads on, in another pathway, to: PI(4,5)P2 is dephosphorylated to PI4P by SYNJ/INPP5[1] at the plasma membrane (in Synthesis of PIPs at the plasma membrane); PI(4,5)P2 is hydrolysed to I(1,4,5)P3 and DAG by cytosolic PLC[2] at the plasma membrane (in Synthesis of IP3 and IP4 in the cytosol); PI(4,5)P2, PI(3,4)P2 and PI(3,4,5)P3 are dephosphorylated to PI5P, PI3P and PI(3,4)P by INPP5F at the endosome membrane (in Synthesis of PIPs at the early endosome membrane); PI(4,5)P2 is hydrolysed to I(1,4,5)P3 and DAG by tethered PLC[1] at the plasma membrane (in Synthesis of IP3 and IP4 in the cytosol); PI(4,5)P2 is phosphorylated to PI(3,4,5)P3 by PIK3C[1] at the plasma membrane (in Synthesis of PIPs at the plasma membrane)

22. 26S proteasome processes K48PolyUb-K21,22-p-S32,36-IkBA:NF-kB complex to form NF-kB complex
Inputs: K48PolyUb-K21,22-p-S32,36-IkBA:NF-kB complex
Outputs: NFKB1(1-433):RELA
Location: cytosol
Enzyme or catalyst: 26S proteasome, endopeptidase activity
Where:
  K48PolyUb-K21,22-p-S32,36-IkBA:NF-kB complex = complex of phospho-NFKBIA {O-phospho-L-serine at 32, O-phospho-L-serine at 36, ubiquitinylated lysine at 21, ubiquitinylated lysine at 22}, NFKB1(1-433):RELA
  26S proteasome = complex of 20S core particle, 19S regulatory particle
  20S core particle = complex of 2 b20S CP outer ring, 2 20S CP inner ring
  b20S CP outer ring = complex of bPSMA3, bPSMA6, bPSMA1, bPSMA4, bPSMA7, bPSMA2, bPSMA5
  20S CP inner ring = complex of PSMB7(44-277), bPSMB6, bPSMB5, bPSMB2, bPSMB3, bPSMB4, PSMB1(29-241)
  19S regulatory particle = complex of 19S RP base, 19S RP lid
  19S RP base = complex of PSMD1, bADRM1, PSMC3:PSMC6, PSMC2:PSMC1:PSMD2, bPSMC4:bPSMC5
  PSMC3:PSMC6 = complex of PSMC3, PSMC6
  PSMC2:PSMC1:PSMD2 = complex of PSMC2:PSMC1, bPSMD2
  PSMC2:PSMC1 = complex of PSMC2, PSMC1
  bPSMC4:bPSMC5 = complex of bPSMC4, bPSMC5
  19S RP lid = complex of PSMD8, 19S RP lid particle 2
  19S RP lid particle 2 = complex of 19S RP Lid Module 1, 19S RP lid particle 3
  19S RP Lid Module 1 = complex of bPSMD11, PSMD7:PSMD12:PSMD13:PSMD14
  PSMD7:PSMD12:PSMD13:PSMD14 = complex of bPSMD14, PSMD7, bPSMD13, bPSMD12
  19S RP lid particle 3 = complex of PSMD6, Ghost homologue of SEM1, bPSMD3
References, PMID: 9362451, 9990853, 27203180, 24854014
Leads to: step 23

23. Released NF-kB complex is transported to the nucleus
Inputs: NFKB1(1-433):RELA [cytosol]
Outputs: NFKB1(1-433):RELA [nucleoplasm]
References, PMID: 17072321

Members (79): A0A3Q1LJT8, A0A3Q1LZ56, A0A3Q1M3D2, A0A3Q1MI49, A0A3Q1MT21, A0A3Q1MUX0, A0A3Q1MYX4, A0A3S5ZPB2, ADRM1, BCL10, BOLA-DQA1, BOLA-DQA2, BOLA-DQB1, BOLA-DRA, BOLA-DRB2, BOLA-DRB3, BOLA-DYA, BOLA-DYB, CD247, CD3D, CD3E, CD3G, CD4, CHUK, E1BLJ5, F1MBP3, F1MC47, F1N610, IKBKB, IKBKG, LCK, MALT1, MAP3K7, NFKB1, NFKBIA, PDPK1, PIK3CA, PIK3CB, PIK3R1, PIK3R2, PRKCQ, PSMA1, PSMA2, PSMA3, PSMA4, PSMA5, PSMA6, PSMA7, PSMB1, PSMB2, PSMB3, PSMB4, PSMB5, PSMB6, PSMB7, PSMC1, PSMC2, PSMC3, PSMC4, PSMC5, PSMC6, PSMD1, PSMD11, PSMD12, PSMD13, PSMD14, PSMD2, PSMD3, PSMD6, PSMD7, PSMD8, PTEN, RELA, RIPK2, TAB2, TRAF6, TRAT1, UBE2N, UBE2V1